# Ubiquinone and other terpenoid-quinone biosynthesis - Kaistella antarctica
KEGG pathway cant00130
Organism: Kaistella antarctica (Prokaryotes > Bacteria > Bacteroidota > Kaistella)
Genes are placed on KEGG's reference pathway by orthology. The organism may not use every step.
Only part of this genome's gene assignments is listed here.
Class: Metabolism > Metabolism of cofactors and vitamins

Ubiquinone (UQ), also called coenzyme Q, and plastoquinone (PQ) are electron carriers in oxidative phosphorylation and photosynthesis, respectively. The quinoid nucleus of ubiquinone is derived from the shikimate pathway; 4-hydroxybenzoate is directly formed from chorismate in bacteria, while it can be formed from either chorismate or tyrosine in yeast. The following biosynthesis of terpenoid moiety involves reactions of prenylation, decarboxylation, and three hydroxylations alternating with three methylations. The order of these reactions are somewhat different between bacteria and yeast. Phylloquinone (vitamin K1), menaquinone (vitamin K2), and tocopherol (vitamin E) are fat-soluble vitamins. Phylloquinone is a compound present in all photosynthetic plants serving as a cofactor for photosystem I-mediated electron transport. Menaquinone is an obligatory component of the electron-transfer pathway in bacteria.

## Menaquinone biosynthesis, chorismate (+ polyprenyl-PP) => menaquinol (module M00116, partly present)
1) Chorismate <=> Isochorismate (R01717, EC 5.4.4.2). Catalysed by isochorismate synthase: entC (NCTC13489_02906).
2) Isochorismate => 2-Succinyl-5-enolpyruvyl-6-hydroxy-3-cyclohexene-1-carboxylate. Isochorismate + 2-Oxoglutarate <=> 2-Succinyl-5-enolpyruvyl-6-hydroxy-3-cyclohexene-1-carboxylate + CO2 (R08165, EC 2.2.1.9). Catalysed by 2-succinyl-5-enolpyruvyl-6-hydroxy-3-cyclohexene-1-carboxylate synthase: menD (NCTC13489_02007).
3) 2-Succinyl-5-enolpyruvyl-6-hydroxy-3-cyclohexene-1-carboxylate => (1R,6R)-6-Hydroxy-2-succinylcyclohexa-2,4-diene-1-carboxylate. Reaction R08166.
4) (1R,6R)-6-Hydroxy-2-succinylcyclohexa-2,4-diene-1-carboxylate => 2-Succinylbenzoate. 2-Succinylbenzoate + H2O <=> (1R,6R)-6-Hydroxy-2-succinylcyclohexa-2,4-diene-1-carboxylate (R04031, EC 4.2.1.113). Catalysed by o-succinylbenzoate synthase: ykfB (NCTC13489_02788).
5) 2-Succinylbenzoate => 2-Succinylbenzoyl-CoA. ATP + 2-Succinylbenzoate + CoA <=> AMP + Diphosphate + 2-Succinylbenzoyl-CoA (R04030, EC 6.2.1.26). Catalysed by o-succinylbenzoate---CoA ligase: menE (NCTC13489_02468).
6) 2-Succinylbenzoyl-CoA <=> 1,4-Dihydroxy-2-naphthoyl-CoA. 2-Succinylbenzoyl-CoA <=> 1,4-Dihydroxy-2-naphthoyl-CoA + H2O (R07263, EC 4.1.3.36). Catalysed by naphthoate synthase: menB (NCTC13489_00847).
7) 1,4-Dihydroxy-2-naphthoyl-CoA => 1,4-Dihydroxy-2-naphthoate. 1,4-Dihydroxy-2-naphthoyl-CoA + H2O <=> 1,4-Dihydroxy-2-naphthoate + CoA (R07262, EC 3.1.2.28). Catalysed by 1,4-dihydroxy-2-naphthoyl-CoA hydrolase: ydiI (NCTC13489_02905).
8) 1,4-Dihydroxy-2-naphthoate + all-trans-Polyprenyl diphosphate => Demethylmenaquinol. all-trans-Polyprenyl diphosphate + 1,4-Dihydroxy-2-naphthoate <=> Demethylmenaquinol + Diphosphate + CO2 (R10757, EC 2.5.1.74). Catalysed by 1,4-dihydroxy-2-naphthoate polyprenyltransferase: menA (NCTC13489_00846).
9) Demethylmenaquinol => Menaquinol. Demethylmenaquinol + S-Adenosyl-L-methionine <=> Menaquinol + S-Adenosyl-L-homocysteine (R09736, EC 2.1.1.163). Catalysed by demethylmenaquinone methyltransferase / 2-methoxy-6-polyprenyl-1,4-benzoquinol methylase: ubiE_2 (NCTC13489_01403).

## Further reactions
- 2-Methoxy-6-all-trans-polyprenyl-1,4-benzoquinol => 5-Methoxy-2-methyl-3-(all-trans-polyprenyl)benzene-1,4-diol. S-Adenosyl-L-methionine + 2-Methoxy-6-all-trans-polyprenyl-1,4-benzoquinol <=> S-Adenosyl-L-homocysteine + 5-Methoxy-2-methyl-3-(all-trans-polyprenyl)benzene-1,4-diol (R09737, EC 2.1.1.201). Catalysed by demethylmenaquinone methyltransferase / 2-methoxy-6-polyprenyl-1,4-benzoquinol methylase: ubiE_2.
- 3-(4-Hydroxyphenyl)pyruvate => Homogentisate. 3-(4-Hydroxyphenyl)pyruvate + Oxygen <=> Homogentisate + CO2 (R02521, EC 1.13.11.27). Catalysed by 4-hydroxyphenylpyruvate dioxygenase: hpd (NCTC13489_01434).
- 2-Polyprenyl-6-methoxy-1,4-benzoquinone + S-Adenosyl-L-methionine <=> 2-Polyprenyl-3-methyl-6-methoxy-1,4-benzoquinone + S-Adenosyl-L-homocysteine (R08774). Catalysed by demethylmenaquinone methyltransferase / 2-methoxy-6-polyprenyl-1,4-benzoquinol methylase: ubiE_2.
